IMP biosynthesis via de novo pathway in Salmonirosea aquatica

Class: Purine metabolism. Proteins placed by automatic annotation (unreviewed entries).

Sub-pathway: IMP from 5-formamido-1-(5-phospho-D-ribosyl)imidazole-4-carboxamide
Step 1 of 1: IMP cyclohydrolase (EC 3.5.4.10); phosphoribosylaminoimidazolecarboxamide formyltransferase (EC 2.1.2.3). Genes: purH (GBK04_14725, A0A7C9BII3)
  IMP + H2O = 5-formamido-1-(5-phospho-D-ribosyl)imidazole-4-carboxamide [RHEA:18445]
  (6R)-10-formyltetrahydrofolate + 5-amino-1-(5-phospho-beta-D-ribosyl)imidazole-4-carboxamide = 5-formamido-1-(5-phospho-D-ribosyl)imidazole-4-carboxamide + (6S)-5,6,7,8-tetrahydrofolate [RHEA:22192]

Sub-pathway: N(1)-(5-phospho-D-ribosyl)glycinamide from 5-phospho-alpha-D-ribose 1-diphosphate
Step 2 of 2: phosphoribosylamine--glycine ligase (EC 6.3.4.13). Genes: purD (GBK04_10760, A0A7C9BIQ8)
  5-phospho-beta-D-ribosylamine + glycine + ATP = N(1)-(5-phospho-beta-D-ribosyl)glycinamide + ADP + phosphate + H(+) [RHEA:17453]

Sub-pathway: N(2)-formyl-N(1)-(5-phospho-D-ribosyl)glycinamide from N(1)-(5-phospho-D-ribosyl)glycinamide (10-formyl THF route)
Step 1 of 1: phosphoribosylglycinamide formyltransferase 1 (EC 2.1.2.2). Genes: purN (GBK04_19530, A0A7C9BHZ1)
  N(1)-(5-phospho-beta-D-ribosyl)glycinamide + (6R)-10-formyltetrahydrofolate = N(2)-formyl-N(1)-(5-phospho-beta-D-ribosyl)glycinamide + (6S)-5,6,7,8-tetrahydrofolate + H(+) [RHEA:15053]

Sub-pathway: 5-amino-1-(5-phospho-D-ribosyl)imidazole from N(2)-formyl-N(1)-(5-phospho-D-ribosyl)glycinamide
Step 1 of 2: phosphoribosylformylglycinamidine synthase (EC 6.3.5.3). Genes: purS (GBK04_04170, A0A7C9F7G6)
  N(2)-formyl-N(1)-(5-phospho-beta-D-ribosyl)glycinamide + L-glutamine + ATP + H2O = 2-formamido-N(1)-(5-O-phospho-beta-D-ribosyl)acetamidine + L-glutamate + ADP + phosphate + H(+) [RHEA:17129]
Step 1 of 2: phosphoribosylformylglycinamidine synthase (EC 6.3.5.3); glutaminase (EC 3.5.1.2). Genes: purQ (GBK04_09335, A0A7C9BG55)
  N(2)-formyl-N(1)-(5-phospho-beta-D-ribosyl)glycinamide + L-glutamine + ATP + H2O = 2-formamido-N(1)-(5-O-phospho-beta-D-ribosyl)acetamidine + L-glutamate + ADP + phosphate + H(+) [RHEA:17129]
  L-glutamine + H2O = L-glutamate + NH4(+) [RHEA:15889]
Step 2 of 2: phosphoribosylformylglycinamidine cyclo-ligase (EC 6.3.3.1). Genes: GBK04_15370 (A0A7C9BS10)
  2-formamido-N(1)-(5-O-phospho-beta-D-ribosyl)acetamidine + ATP = 5-amino-1-(5-phospho-beta-D-ribosyl)imidazole + ADP + phosphate + H(+) [RHEA:23032]

Sub-pathway: 5-amino-1-(5-phospho-D-ribosyl)imidazole-4-carboxylate from 5-amino-1-(5-phospho-D-ribosyl)imidazole (N5-CAIR route)
Step 1 of 2: 5-(carboxyamino)imidazole ribonucleotide synthase (EC 6.3.4.18). Genes: purK (GBK04_04735, A0A7C9BFF2)
  5-amino-1-(5-phospho-beta-D-ribosyl)imidazole + hydrogencarbonate + ATP = 5-carboxyamino-1-(5-phospho-D-ribosyl)imidazole + ADP + phosphate + 2 H(+) [RHEA:19317]
Step 2 of 2: 5-(carboxyamino)imidazole ribonucleotide mutase (EC 5.4.99.18). Genes: purE (GBK04_04730, A0A7C9FXD7)
  5-carboxyamino-1-(5-phospho-D-ribosyl)imidazole + H(+) = 5-amino-1-(5-phospho-D-ribosyl)imidazole-4-carboxylate [RHEA:13193]

Sub-pathway: 5-amino-1-(5-phospho-D-ribosyl)imidazole-4-carboxamide from 5-amino-1-(5-phospho-D-ribosyl)imidazole-4-carboxylate
Step 1 of 2: phosphoribosylaminoimidazolesuccinocarboxamide synthase (EC 6.3.2.6). Genes: purC (GBK04_24150, A0A7C9FQ67)
  5-amino-1-(5-phospho-D-ribosyl)imidazole-4-carboxylate + L-aspartate + ATP = (2S)-2-[5-amino-1-(5-phospho-beta-D-ribosyl)imidazole-4-carboxamido]succinate + ADP + phosphate + 2 H(+) [RHEA:22628]
Step 2 of 2: adenylosuccinate lyase (EC 4.3.2.2). Genes: purB (GBK04_10175, A0A7C9FCJ5)
  N(6)-(1,2-dicarboxyethyl)-AMP = fumarate + AMP [RHEA:16853]
  (2S)-2-[5-amino-1-(5-phospho-beta-D-ribosyl)imidazole-4-carboxamido]succinate = 5-amino-1-(5-phospho-beta-D-ribosyl)imidazole-4-carboxamide + fumarate [RHEA:23920]

Sub-pathway: formate from 10-formyl-5,6,7,8-tetrahydrofolate
Step 1 of 1: formyltetrahydrofolate deformylase (EC 3.5.1.10). Genes: purU (GBK04_13890, A0A7C9BI97)
  (6R)-10-formyltetrahydrofolate + H2O = (6S)-5,6,7,8-tetrahydrofolate + formate + H(+) [RHEA:19833]
